Pathway: Phenylalanine, tyrosine and tryptophan biosynthesis - Halorientalis sp. IM1011
KEGG pathway hali00400
Organism: Halorientalis sp. IM1011 (Prokaryotes > Archaea > Methanobacteriota > Halorientalis)
Projected from a reference pathway through KEGG orthologs, so not all of it need apply to this organism.
Class: Metabolism > Amino acid metabolism

[Tryptophan biosynthesis, chorismate => tryptophan (module M00023, complete in this genome)]
1. Chorismate => Anthranilate. Chorismate + Ammonia <=> Anthranilate + Pyruvate + H2O (R00985, EC 4.1.3.27). Catalysed by anthranilate synthase component I: BV210_03875, BV210_13850; anthranilate synthase component II: BV210_03880, BV210_13855. Alternatively: Chorismate + L-Glutamine <=> Anthranilate + Pyruvate + L-Glutamate (R00986, EC 4.1.3.27). Catalysed by anthranilate synthase component I: BV210_03875, BV210_13850; anthranilate synthase component II: BV210_03880, BV210_13855.
2. Anthranilate <=> N-(5-Phospho-D-ribosyl)anthranilate. N-(5-Phospho-D-ribosyl)anthranilate + Diphosphate <=> Anthranilate + 5-Phospho-alpha-D-ribose 1-diphosphate (R01073, EC 2.4.2.18). Catalysed by anthranilate phosphoribosyltransferase: BV210_12175, BV210_13840.
3. N-(5-Phospho-D-ribosyl)anthranilate <=> 1-(2-Carboxyphenylamino)-1-deoxy-D-ribulose 5-phosphate (R03509, EC 5.3.1.24). Catalysed by phosphoribosylanthranilate isomerase: BV210_13845.
4. 1-(2-Carboxyphenylamino)-1-deoxy-D-ribulose 5-phosphate <=> Indoleglycerol phosphate. 1-(2-Carboxyphenylamino)-1-deoxy-D-ribulose 5-phosphate <=> Indoleglycerol phosphate + CO2 + H2O (R03508, EC 4.1.1.48). Catalysed by indole-3-glycerol phosphate synthase: BV210_04625.
5. Indoleglycerol phosphate <=> L-Tryptophan. L-Serine + Indoleglycerol phosphate <=> L-Tryptophan + D-Glyceraldehyde 3-phosphate + H2O (R02722, EC 4.2.1.20). Catalysed by tryptophan synthase alpha chain: BV210_04635; tryptophan synthase beta chain: BV210_02975, BV210_04630.

[Shikimate pathway, phosphoenolpyruvate + erythrose-4P => chorismate (module M00022, partly present)]
1. Phosphoenolpyruvate + D-Erythrose 4-phosphate => 2-Dehydro-3-deoxy-D-arabino-heptonate 7-phosphate. Reaction R01826. No gene is listed for this step.
2. 2-Dehydro-3-deoxy-D-arabino-heptonate 7-phosphate => 3-Dehydroquinate. Reaction R03083. No gene is listed for this step.
3. 3-Dehydroquinate <=> 3-Dehydroshikimate. 3-Dehydroquinate <=> 3-Dehydroshikimate + H2O (R03084, EC 4.2.1.10). Catalysed by 3-dehydroquinate dehydratase I: BV210_04345.
4. 3-Dehydroshikimate <=> Shikimate. Shikimate + NADP+ <=> 3-Dehydroshikimate + NADPH + H+ (R02413, EC 1.1.1.25). Catalysed by shikimate dehydrogenase: BV210_03865.
5. Shikimate => Shikimate 3-phosphate. ATP + Shikimate <=> ADP + Shikimate 3-phosphate (R02412, EC 2.7.1.71). Catalysed by shikimate kinase: BV210_14990.
6. Shikimate 3-phosphate <=> 5-O-(1-Carboxyvinyl)-3-phosphoshikimate. Phosphoenolpyruvate + Shikimate 3-phosphate <=> Orthophosphate + 5-O-(1-Carboxyvinyl)-3-phosphoshikimate (R03460, EC 2.5.1.19). Catalysed by 3-phosphoshikimate 1-carboxyvinyltransferase: BV210_14925.
7. 5-O-(1-Carboxyvinyl)-3-phosphoshikimate => Chorismate. 5-O-(1-Carboxyvinyl)-3-phosphoshikimate <=> Chorismate + Orthophosphate (R01714, EC 4.2.3.5). Catalysed by chorismate synthase: BV210_14880.

[Phenylalanine biosynthesis, chorismate => phenylpyruvate => phenylalanine (module M00024, partly present)]
1. Chorismate <=> Prephenate (R01715, EC 5.4.99.5). Catalysed by chorismate mutase: BV210_14985.
2. Prephenate => Phenylpyruvate. Prephenate <=> Phenylpyruvate + H2O + CO2 (R01373, EC 4.2.1.51). Catalysed by prephenate dehydratase: BV210_10025.
3. Phenylpyruvate <=> L-Phenylalanine. L-Phenylalanine + 2-Oxoglutarate <=> Phenylpyruvate + L-Glutamate (R00694, EC 2.6.1.1, 2.6.1.9). Catalysed by aspartate aminotransferase: BV210_02720, BV210_03325; histidinol-phosphate aminotransferase: BV210_00225.

[Tyrosine biosynthesis, chorismate => HPP => tyrosine (module M00025, partly present)]
1. Chorismate <=> Prephenate. Reaction R01715 (BV210_14985), as in step 1 of module M00024.
2. Prephenate <=> 3-(4-Hydroxyphenyl)pyruvate. Prephenate + NAD+ <=> 3-(4-Hydroxyphenyl)pyruvate + CO2 + NADH + H+ (R01728, EC 1.3.1.12). Catalysed by prephenate dehydrogenase: BV210_14940.
3. 3-(4-Hydroxyphenyl)pyruvate <=> L-Tyrosine. L-Tyrosine + 2-Oxoglutarate <=> 3-(4-Hydroxyphenyl)pyruvate + L-Glutamate (R00734, EC 2.6.1.1, 2.6.1.9). Catalysed by aspartate aminotransferase: BV210_02720, BV210_03325; histidinol-phosphate aminotransferase: BV210_00225.

[Further reactions]
L-Arogenate => L-Phenylalanine. L-Arogenate <=> L-Phenylalanine + H2O + CO2 (R00691, EC 4.2.1.51). Catalysed by prephenate dehydratase: BV210_10025.
Indoleglycerol phosphate <=> Indole. Indoleglycerol phosphate <=> Indole + D-Glyceraldehyde 3-phosphate (R02340, EC 4.2.1.20). Catalysed by tryptophan synthase alpha chain: BV210_04635; tryptophan synthase beta chain: BV210_02975, BV210_04630.
Indole => L-Tryptophan. L-Serine + Indole <=> L-Tryptophan + H2O (R00674, EC 4.2.1.20). Catalysed by tryptophan synthase alpha chain: BV210_04635; tryptophan synthase beta chain: BV210_02975, BV210_04630.
6-Deoxy-5-ketofructose 1-phosphate + L-Aspartate 4-semialdehyde => 2-Amino-3,7-dideoxy-D-threo-hept-6-ulosonic acid. L-Aspartate 4-semialdehyde + 6-Deoxy-5-ketofructose 1-phosphate <=> 2-Amino-3,7-dideoxy-D-threo-hept-6-ulosonic acid + Hydroxypyruvaldehyde phosphate (R08568, EC 2.2.1.10). Catalysed by fructose-bisphosphate aldolase / 2-amino-3,7-dideoxy-D-threo-hept-6-ulosonate synthase: BV210_04645.
2-Amino-3,7-dideoxy-D-threo-hept-6-ulosonic acid => 3-Dehydroquinate. 2-Amino-3,7-dideoxy-D-threo-hept-6-ulosonic acid + H2O + NAD+ <=> 3-Dehydroquinate + Ammonia + NADH + H+ (R08569, EC 1.4.1.24). Catalysed by 3-dehydroquinate synthase II: BV210_04325.

[Modules complete in this genome]
Tryptophan biosynthesis, chorismate => tryptophan (M00023)
